fructose 2,6-bisphosphate biosynthesis

Organism: Linum usitatissimum
Source: FlaxCyc enzyme list, placed on PMN pathways by enzyme name (computationally predicted pathway/genome database)

Reactions in order:
1. H2O + β-D-fructose 2,6-bisphosphate => phosphate + β-D-fructofuranose 6-phosphate (EC 3.1.3.46; 3.1.3.46-RXN)
   enzyme: fructose-2,6-bisphosphatase, encoded by LUS10042278.G, LUS10031518.G, LUS10026380.G, LUS10031987.G, LUS10031869.G, LUS10035155.G, LUS10031298.G, LUS10031299.G
   follows step 2
2. β-D-fructofuranose 6-phosphate + ATP => H+ + β-D-fructose 2,6-bisphosphate + ADP (EC 2.7.1.105; 6-PHOSPHOFRUCTO-2-KINASE-RXN)
   enzyme: fructose-6P, 2 kinase, encoded by LUS10042278.G, LUS10031518.G, LUS10026380.G, LUS10031869.G, LUS10031298.G, LUS10031299.G

Genes (8): LUS10042278.G, LUS10031518.G, LUS10026380.G, LUS10031987.G, LUS10031869.G, LUS10035155.G, LUS10031298.G, LUS10031299.G

Identifier: PWY66-423
Pathway class: Metabolic Regulator Biosynthesis
Evidence in the reference record: computational

Summary (from the reference record of this pathway):
General Background Fructose-2,6-bisphosphate is a potent allosteric regulator with dual simultaneous functions. It is an activator of phosphofructokinase and an inhibitor of fructose-1,6-bisphosphatase, the key rate-limiting enzymes of glycolysis and gluconeogenesis, respectively [PMID 1657152, 8393580, 7574501]. In plants β-D-fructose 2,6-bisphosphate is a key regulator of primary carbohydrate metabolism in photosynthetic tissues [PMID 10899575]. An increased concentration of intracellular β-D-fructose 2,6-bisphosphate increases glycolytic flux, while at low concentrations of the metabolite, there is a net increase in gluconeogenic flux [PMID 12379646]. The metabolic role of β-D-fructose 2,6-bisphosphate has great potential for therapeutic intervention in type II diabetes [PMID 11165514]. About this Pathway Mammals and plants have bifunctional 6-phosphofructo-2-kinase/fructose-2,6-bisphosphatases (PFK/FBPases) that catalyze both the synthesis and degradation of β-D-fructose 2,6-bisphosphate due to two independent catalytic domains in a single polypeptide chain. The kinase domain is localized within the amino-terminal part of the enzyme, and the bisphosphatase domain is in the carboxy-terminal region [PMID 16839880].TIGAR, a novel p53-inducible protein, only catalyzes the dephosphorylation of β-D-fructose 2,6-bisphosphate. In fungi two different enzymes catalyze the two functions. It has been suggested that the primary role of the enzyme is protection against oxidative stress [PMID 16839880]. It increases flux through gluconeogenesis, which increases the isomerization of β-D-fructofuranose 6-phosphate to D-glucopyranose 6-phosphate. The latter metabolite is diverted into the pentose phosphate pathway resulting in the generation of NADPH required for glutathione-peroxide redox reactions and glutathione-glutaredoxin redox reactions and production of glutathione, an important anti-oxidant.
